Pathway: Exopolysaccharide biosynthesis - Paenibacillus tianjinensis
KEGG pathway ptj00543
Organism: Paenibacillus tianjinensis (Prokaryotes > Bacteria > Bacilli > Paenibacillus)
The steps and any description are KEGG's general ones. This genome's genes are matched to them by orthology.
Class: Metabolism > Glycan biosynthesis and metabolism

Extracellular polysaccharides or exopolysaccharides (EPS) are diverse macromolecules synthesized by microorganisms and secreted into the surrounding environment. Major parts of biofilms for bacterial communities are formed by exopolysaccharides, such as colonic acid, alginate, Psl polysaccharide, poly-N-acetyl-glucosamine and vibrio polysaccharide. Other examples of EPSs include amylovoran and stewartan in plant-pathogenic bacteria, as well as industrially used xanthan.

Genes:
JRJ22_27010: undecaprenyl/decaprenyl-phosphate alpha-N-acetylglucosaminyl 1-phosphate transferase [K02851; EC 2.7.8.33, 2.7.8.35]
cysE (JRJ22_26340): serine O-acetyltransferase [K00640; EC 2.3.1.30]
